Organism: Brevundimonas lenta. Proteins placed by automatic annotation (unreviewed entries).

Sub-pathway: UMP from uracil
Step 1 of 1: uracil phosphoribosyltransferase (EC 2.4.2.9). Genes: upp (GGR12_002904, A0A7W6JH46)
  UMP + diphosphate = 5-phospho-alpha-D-ribose 1-diphosphate + uracil [RHEA:13017]

Not placed at a step:
Other members. Genes: GGR12_001558 (A0A7W6JEK2)

Pathway: UMP biosynthesis via salvage pathway (pyrimidine metabolism) in Brevundimonas lenta.
